A KEGG organism pathway
Organism: Bombus vancouverensis nearcticus (Eukaryotes > Animals > Insects > Hymenoptera)
Projected from a reference pathway through KEGG orthologs, so not all of it need apply to this organism.

[Reactions]
- Lc3Cer => Lc4Cer. UDP-D-galactose + Lc3Cer <=> UDP + Lc4Cer (R06006, EC 2.4.1.86). Catalysed by beta-1,3-galactosyltransferase 1: 117154802.
- Lc4Cer => IV2Fuc-Lc4Cer. GDP-L-fucose + Lc4Cer <=> GDP + IV2Fuc-Lc4Cer (R06156, EC 2.4.1.69). Catalysed by galactoside 2-L-fucosyltransferase 1/2: 117166399.
- (Gal)3 (Glc)1 (GlcNAc)1 (Cer)1 => Type IB glycolipid. GDP-L-fucose + G00038 <=> GDP + Type IB glycolipid (R06170, EC 2.4.1.69). Catalysed by galactoside 2-L-fucosyltransferase 1/2: 117166399.
- nLc6Cer => VI2Fuc-nLc6. GDP-L-fucose + nLc6Cer <=> GDP + VI2Fuc-nLc6 (R06035, EC 2.4.1.69). Catalysed by galactoside 2-L-fucosyltransferase 1/2: 117166399.
- IV3Gala-nLc4-Cer => Type II B antigen. GDP-L-fucose + IV3Gala-nLc4-Cer <=> GDP + Type II B antigen (R06027, EC 2.4.1.-). Catalysed by galactoside 2-L-fucosyltransferase 1/2: 117166399.
- Paragloboside => IV2Fuc-nLc4Cer. GDP-L-fucose + Paragloboside <=> GDP + IV2Fuc-nLc4Cer (R06024, EC 2.4.1.69). Catalysed by galactoside 2-L-fucosyltransferase 1/2: 117166399.
- Paragloboside => IV4Gala-nLc4-Cer. UDP-D-galactose + Paragloboside <=> UDP + IV4Gala-nLc4-Cer (R11375, EC 2.4.1.228). Catalysed by lactosylceramide 4-alpha-galactosyltransferase: 117153713.
- Gal-TypeIIA glycolipid => Type IIIH glycolipid. GDP-L-fucose + Gal-TypeIIA glycolipid <=> GDP + Type IIIH glycolipid (R06031, EC 2.4.1.69). Catalysed by galactoside 2-L-fucosyltransferase 1/2: 117166399.
- (Gal)4 (GalNAc)1 (Glc)1 (GlcNAc)2 (LFuc)1 (Cer)1 => (Gal)4 (GalNAc)1 (Glc)1 (GlcNAc)2 (LFuc)2 (Cer)1. GDP-L-fucose + G00073 <=> GDP + G00074 (R06041, EC 2.4.1.69). Catalysed by galactoside 2-L-fucosyltransferase 1/2: 117166399.
- GDP-L-fucose + iso-nLc8Cer <=> GDP + Monofucosyllactoisooctaosylceramide (R06085, EC 2.4.1.69). Catalysed by galactoside 2-L-fucosyltransferase 1/2: 117166399.
- GDP-L-fucose + Monofucosyllactoisooctaosylceramide <=> GDP + G00079 (R06086, EC 2.4.1.69). Catalysed by galactoside 2-L-fucosyltransferase 1/2: 117166399.
- GDP-L-fucose + iso-nLc8Cer <=> GDP + Monofucosyllactoisooctaosylceramide (R06089, EC 2.4.1.69). Catalysed by galactoside 2-L-fucosyltransferase 1/2: 117166399.
- GDP-L-fucose + Monofucosyllactoisooctaosylceramide <=> GDP + G00079 (R06090, EC 2.4.1.69). Catalysed by galactoside 2-L-fucosyltransferase 1/2: 117166399.

This pathway is Glycosphingolipid biosynthesis - lacto and neolacto series - Bombus vancouverensis nearcticus.
KEGG pathway bvan00601
Class: Metabolism > Glycan biosynthesis and metabolism
